Nitrotoluene degradation - Caminibacter mediatlanticus
KEGG pathway cmed00633
Organism: Caminibacter mediatlanticus (Prokaryotes > Bacteria > Campylobacterota > Caminibacter)
Projected from a reference pathway through KEGG orthologs, so not all of it need apply to this organism.
Class: Metabolism > Xenobiotics biodegradation and metabolism

Reactions
  2,4-Diamino-6-nitrotoluene <=> 2,4-Diamino-6-hydroxylaminotoluene (R08034, EC 1.12.99.6, 1.2.7.1). Catalysed by pyruvate ferredoxin oxidoreductase alpha subunit: FE773_03130; pyruvate ferredoxin oxidoreductase beta subunit: FE773_03135; pyruvate ferredoxin oxidoreductase delta subunit: FE773_03125; pyruvate ferredoxin oxidoreductase gamma subunit: FE773_03120; anaerobic carbon-monoxide dehydrogenase iron sulfur subunit: FE773_06920; uptake hydrogenase small subunit: FE773_04105.
